Clusters of the STRING functional association network
Organism: Streptomyces exfoliatus
Each line gives the genes, then the name.

GCA_000725545_00270, GCA_000725545_00274, GCA_000725545_00275, GCA_000725545_00578, GCA_000725545_00580, GCA_000725545_00581, GCA_000725545_00582, GCA_000725545_00583, GCA_000725545_00584, GCA_000725545_00936, GCA_000725545_01213, GCA_000725545_01232, GCA_000725545_01233, GCA_000725545_01234, GCA_000725545_01235, GCA_000725545_01268, GCA_000725545_02041, GCA_000725545_02042, GCA_000725545_02044, GCA_000725545_02149, GCA_000725545_02292, GCA_000725545_02293, GCA_000725545_02297, GCA_000725545_03455, GCA_000725545_04011, GCA_000725545_04013, GCA_000725545_04796, GCA_000725545_05090, GCA_000725545_05091, GCA_000725545_05093, GCA_000725545_05094, GCA_000725545_05097, GCA_000725545_05098, GCA_000725545_05100 -> Tetrapyrrole biosynthetic process
GCA_000725545_00270, GCA_000725545_00274, GCA_000725545_00275, GCA_000725545_00578, GCA_000725545_00580, GCA_000725545_00581, GCA_000725545_00582, GCA_000725545_00583, GCA_000725545_00584, GCA_000725545_00936, GCA_000725545_04013, GCA_000725545_04796, GCA_000725545_05090, GCA_000725545_05091, GCA_000725545_05093, GCA_000725545_05094, GCA_000725545_05097, GCA_000725545_05098, GCA_000725545_05100 -> Cobalamin metabolic process
GCA_000725545_00578, GCA_000725545_00580, GCA_000725545_00581, GCA_000725545_00582, GCA_000725545_00583, GCA_000725545_00584, GCA_000725545_04013, GCA_000725545_05090, GCA_000725545_05091, GCA_000725545_05093, GCA_000725545_05094, GCA_000725545_05097, GCA_000725545_05098, GCA_000725545_05100 -> Cobalamin metabolic process
GCA_000725545_00578, GCA_000725545_00580, GCA_000725545_00581, GCA_000725545_00583, GCA_000725545_00584 -> Cobalamin transport, and AAA domain
GCA_000725545_04013, GCA_000725545_05090, GCA_000725545_05091, GCA_000725545_05093, GCA_000725545_05094, GCA_000725545_05097, GCA_000725545_05098 -> Tetrapyrrole (Corrin/Porphyrin) Methylases, and Cobalamin biosynthesis
GCA_000725545_01213, GCA_000725545_01232, GCA_000725545_01233, GCA_000725545_01234, GCA_000725545_01235, GCA_000725545_01268, GCA_000725545_02041, GCA_000725545_02042, GCA_000725545_02044, GCA_000725545_03455, GCA_000725545_04011 -> Protoporphyrinogen IX metabolic process, and Uroporphyrinogen-III synthase HemD
GCA_000725545_01213, GCA_000725545_01232, GCA_000725545_01233, GCA_000725545_01234, GCA_000725545_01235 -> Protoporphyrinogen IX metabolic process
GCA_000725545_00192, GCA_000725545_00193, GCA_000725545_00194, GCA_000725545_02102, GCA_000725545_05161, GCA_000725545_06408, GCA_000725545_06411 -> Mixed, incl. Cobalamin synthesis protein cobW C-terminal domain, and Protein initiator methionine removal
GCA_000725545_01206, GCA_000725545_01207, GCA_000725545_01208, GCA_000725545_01209, GCA_000725545_01210, GCA_000725545_01211, GCA_000725545_01212, GCA_000725545_01214, GCA_000725545_01500, GCA_000725545_01501, GCA_000725545_01502, GCA_000725545_01505 -> Mixed, incl. Cytochrome complex assembly, and Activator of Hsp90 ATPase homolog 1-like protein
GCA_000725545_01206, GCA_000725545_01207, GCA_000725545_01208, GCA_000725545_01209, GCA_000725545_01210 -> Cytochrome complex assembly, and Activator of Hsp90 ATPase homolog 1-like protein
GCA_000725545_00252, GCA_000725545_00253, GCA_000725545_00254, GCA_000725545_00257, GCA_000725545_00258 -> Mixed, incl. Protein of unknown function (DUF4240), and Enoyl-(Acyl carrier protein) reductase
GCA_000725545_00845, GCA_000725545_00846, GCA_000725545_00847, GCA_000725545_00848, GCA_000725545_00849, GCA_000725545_00850, GCA_000725545_00851, GCA_000725545_00852, GCA_000725545_00853, GCA_000725545_00854, GCA_000725545_00856, GCA_000725545_01828, GCA_000725545_01829, GCA_000725545_01830, GCA_000725545_01831, GCA_000725545_01832 -> Mixed, incl. Biotin metabolic process, and Carotenoid biosynthesis
GCA_000725545_00845, GCA_000725545_00846, GCA_000725545_00847, GCA_000725545_00848, GCA_000725545_00849, GCA_000725545_00850, GCA_000725545_00851, GCA_000725545_00852, GCA_000725545_00853, GCA_000725545_00854, GCA_000725545_00856 -> Mixed, incl. Biotin metabolic process, and Mismatch base pair DNA N-glycosylase activity
GCA_000725545_00845, GCA_000725545_00846, GCA_000725545_00847, GCA_000725545_00848, GCA_000725545_00849, GCA_000725545_00850 -> Biotin biosynthesis, and 8-amino-7-oxononanoate synthase activity
GCA_000725545_00851, GCA_000725545_00852, GCA_000725545_00853, GCA_000725545_00854, GCA_000725545_00856 -> Mixed, incl. Mismatch base pair DNA N-glycosylase activity, and Transporter associated domain
GCA_000725545_01828, GCA_000725545_01829, GCA_000725545_01830, GCA_000725545_01831, GCA_000725545_01832 -> Mixed, incl. Carotenoid biosynthesis, and 8-amino-7-oxononanoate synthase activity
GCA_000725545_03764, GCA_000725545_06067, GCA_000725545_06068, GCA_000725545_06069, GCA_000725545_06070, GCA_000725545_06071, GCA_000725545_06075, GCA_000725545_06076, GCA_000725545_06077, GCA_000725545_06078, GCA_000725545_06079 -> Mostly uncharacterized, incl. Fic/DOC family, and cob(I)yrinic acid a,c-diamide adenosyltransferase activity
GCA_000725545_06067, GCA_000725545_06068, GCA_000725545_06069, GCA_000725545_06070, GCA_000725545_06071, GCA_000725545_06075 -> Mixed, incl. Fic/DOC family, and Peptidase dimerisation domain
GCA_000725545_03764, GCA_000725545_06076, GCA_000725545_06077, GCA_000725545_06078, GCA_000725545_06079 -> Mixed, incl. cob(I)yrinic acid a,c-diamide adenosyltransferase activity, and Uncharacterised MFS-type transporter YbfB
GCA_000725545_00452, GCA_000725545_00750, GCA_000725545_01177, GCA_000725545_01221, GCA_000725545_02017, GCA_000725545_02385, GCA_000725545_02386, GCA_000725545_02387, GCA_000725545_02396, GCA_000725545_02432, GCA_000725545_02957, GCA_000725545_03191, GCA_000725545_03193, GCA_000725545_03194, GCA_000725545_03195, GCA_000725545_03196, GCA_000725545_03197, GCA_000725545_03198, GCA_000725545_03233, GCA_000725545_03259, GCA_000725545_03391, GCA_000725545_03697, GCA_000725545_03698, GCA_000725545_04728, GCA_000725545_04729, GCA_000725545_04730, GCA_000725545_05216, GCA_000725545_05217, GCA_000725545_05218, GCA_000725545_05355, GCA_000725545_05574, GCA_000725545_05978, GCA_000725545_06111, GCA_000725545_06484, GCA_000725545_06485, GCA_000725545_06486, GCA_000725545_06487, GCA_000725545_06488, GCA_000725545_06489, GCA_000725545_06490, GCA_000725545_06491, GCA_000725545_06492, GCA_000725545_06495, GCA_000725545_06496, GCA_000725545_06497, GCA_000725545_06586, GCA_000725545_06587, GCA_000725545_06588, GCA_000725545_06620, GCA_000725545_06621, GCA_000725545_06826, GCA_000725545_06940, GCA_000725545_06941, GCA_000725545_06942, GCA_000725545_06943, GCA_000725545_06944, GCA_000725545_06945 -> Mixed, incl. FAD binding, and Methyltransferase
GCA_000725545_00452, GCA_000725545_00750, GCA_000725545_01177, GCA_000725545_01221, GCA_000725545_02017, GCA_000725545_02385, GCA_000725545_02386, GCA_000725545_02387, GCA_000725545_02396, GCA_000725545_02432, GCA_000725545_02957, GCA_000725545_03233, GCA_000725545_03259, GCA_000725545_03391, GCA_000725545_03697, GCA_000725545_03698, GCA_000725545_05216, GCA_000725545_05217, GCA_000725545_05218, GCA_000725545_05355, GCA_000725545_05574, GCA_000725545_05978, GCA_000725545_06111, GCA_000725545_06620, GCA_000725545_06621, GCA_000725545_06826, GCA_000725545_06940, GCA_000725545_06941, GCA_000725545_06942, GCA_000725545_06943, GCA_000725545_06944, GCA_000725545_06945 -> Mixed, incl. FAD binding domain, and Methyltransferase
GCA_000725545_00452, GCA_000725545_00750, GCA_000725545_01177, GCA_000725545_01221, GCA_000725545_02017, GCA_000725545_02396, GCA_000725545_02432, GCA_000725545_02957, GCA_000725545_03233, GCA_000725545_03259, GCA_000725545_03391, GCA_000725545_03697, GCA_000725545_03698, GCA_000725545_05216, GCA_000725545_05217, GCA_000725545_05218, GCA_000725545_05355, GCA_000725545_05574, GCA_000725545_05978, GCA_000725545_06111, GCA_000725545_06620, GCA_000725545_06621, GCA_000725545_06826 -> Mixed, incl. FAD binding domain, and Methyltransferase domain
GCA_000725545_00452, GCA_000725545_00750, GCA_000725545_01177, GCA_000725545_01221, GCA_000725545_02017, GCA_000725545_02396, GCA_000725545_02432, GCA_000725545_02957, GCA_000725545_03259, GCA_000725545_03391, GCA_000725545_03697, GCA_000725545_03698, GCA_000725545_05355, GCA_000725545_05574, GCA_000725545_05978, GCA_000725545_06111, GCA_000725545_06826 -> Mixed, incl. FAD binding domain, and ubiE/COQ5 methyltransferase family
GCA_000725545_00452, GCA_000725545_01177, GCA_000725545_01221, GCA_000725545_02017, GCA_000725545_02432, GCA_000725545_02957, GCA_000725545_03391, GCA_000725545_03697, GCA_000725545_03698, GCA_000725545_05574, GCA_000725545_06826 -> FAD binding domain, and Methyltransferase domain
GCA_000725545_01177, GCA_000725545_01221, GCA_000725545_02017, GCA_000725545_02432, GCA_000725545_02957, GCA_000725545_06826 -> FAD binding domain, and Methyltransferase domain
GCA_000725545_00750, GCA_000725545_02396, GCA_000725545_03259, GCA_000725545_05355, GCA_000725545_05978, GCA_000725545_06111 -> Mixed, incl. ubiE/COQ5 methyltransferase family, and Methyltransferase domain
GCA_000725545_01813, GCA_000725545_01864, GCA_000725545_02335, GCA_000725545_04164, GCA_000725545_06113 -> Geraniol degradation, and Acyl-CoA dehydrogenase, middle domain
GCA_000725545_06940, GCA_000725545_06941, GCA_000725545_06942, GCA_000725545_06943, GCA_000725545_06944, GCA_000725545_06945 -> Mixed, incl. Homoserine kinase activity, and Methyltransferase domain
GCA_000725545_03191, GCA_000725545_03193, GCA_000725545_03194, GCA_000725545_03195, GCA_000725545_03196, GCA_000725545_03197, GCA_000725545_03198, GCA_000725545_06484, GCA_000725545_06485, GCA_000725545_06486, GCA_000725545_06487, GCA_000725545_06488, GCA_000725545_06489, GCA_000725545_06490, GCA_000725545_06491, GCA_000725545_06492, GCA_000725545_06495, GCA_000725545_06496, GCA_000725545_06497 -> Mixed, incl. Phenol-containing compound catabolic process, and Amidohydrolase
GCA_000725545_06484, GCA_000725545_06485, GCA_000725545_06486, GCA_000725545_06487, GCA_000725545_06488, GCA_000725545_06489, GCA_000725545_06490, GCA_000725545_06491, GCA_000725545_06492, GCA_000725545_06495, GCA_000725545_06496, GCA_000725545_06497 -> Mixed, incl. Fumarylacetoacetate (FAA) hydrolase family, and L-methionine salvage from methylthioadenosine
GCA_000725545_06485, GCA_000725545_06487, GCA_000725545_06488, GCA_000725545_06489, GCA_000725545_06490 -> Mixed, incl. Putative cyclase, and Xylene degradation
GCA_000725545_03194, GCA_000725545_03195, GCA_000725545_03196, GCA_000725545_03197, GCA_000725545_03198 -> Catalytic LigB subunit of aromatic ring-opening dioxygenase, and Amidohydrolase
GCA_000725545_00896, GCA_000725545_00897, GCA_000725545_00898, GCA_000725545_00899, GCA_000725545_00900 -> Mixed, incl. Dioxin degradation, and Protein of unknown function (DUF664)
GCA_000725545_00889, GCA_000725545_00890, GCA_000725545_00891, GCA_000725545_01126, GCA_000725545_01127 -> Mixed, incl. DNA alkylation repair enzyme, and Catalytic LigB subunit of aromatic ring-opening dioxygenase
GCA_000725545_00106, GCA_000725545_00432, GCA_000725545_00433, GCA_000725545_02093, GCA_000725545_02592, GCA_000725545_03206, GCA_000725545_03244, GCA_000725545_03749, GCA_000725545_04024, GCA_000725545_04025, GCA_000725545_04026, GCA_000725545_05373, GCA_000725545_05374, GCA_000725545_05375, GCA_000725545_05376, GCA_000725545_05573, GCA_000725545_06595, GCA_000725545_06596, GCA_000725545_06963 -> Mixed, incl. Trypsin-like serine protease, and Peptidase family M1 domain
GCA_000725545_00106, GCA_000725545_00432, GCA_000725545_00433, GCA_000725545_02093, GCA_000725545_03206, GCA_000725545_03749, GCA_000725545_05373, GCA_000725545_05374, GCA_000725545_05375, GCA_000725545_05376, GCA_000725545_05573, GCA_000725545_06963 -> Mixed, incl. Trypsin-like serine protease, and Caspase domain
GCA_000725545_00106, GCA_000725545_02093, GCA_000725545_03749, GCA_000725545_05573, GCA_000725545_06963 -> Trypsin-like serine protease, and Caspase domain
GCA_000725545_02592, GCA_000725545_03244, GCA_000725545_04024, GCA_000725545_04025, GCA_000725545_04026, GCA_000725545_06595, GCA_000725545_06596 -> Mixed, incl. Peptidase family M28, and Trehalose metabolic process
GCA_000725545_00107, GCA_000725545_00108, GCA_000725545_01152, GCA_000725545_02237, GCA_000725545_02238, GCA_000725545_02241, GCA_000725545_02499, GCA_000725545_02586, GCA_000725545_02755, GCA_000725545_03136, GCA_000725545_03495, GCA_000725545_03622, GCA_000725545_04178, GCA_000725545_04179, GCA_000725545_04180, GCA_000725545_04182, GCA_000725545_04183, GCA_000725545_04184, GCA_000725545_04185, GCA_000725545_04186, GCA_000725545_04187, GCA_000725545_04188, GCA_000725545_04266, GCA_000725545_04267, GCA_000725545_04268, GCA_000725545_05230, GCA_000725545_05231, GCA_000725545_05545, GCA_000725545_06187, GCA_000725545_06188, GCA_000725545_06854 -> Mixed, incl. Tyrosine metabolism, and Purine catabolism regulatory protein-like family
GCA_000725545_00107, GCA_000725545_00108, GCA_000725545_01152, GCA_000725545_02237, GCA_000725545_02238, GCA_000725545_02499, GCA_000725545_02755, GCA_000725545_03136, GCA_000725545_03622, GCA_000725545_04266, GCA_000725545_04267, GCA_000725545_04268, GCA_000725545_05230, GCA_000725545_05231, GCA_000725545_05545, GCA_000725545_06187, GCA_000725545_06188 -> Mixed, incl. TPQ, and Purine catabolism regulatory protein-like family
